# Cell wall organisation > pectin > rhamnogalacturonan II > biosynthesis

Organism: Carica papaya
Source: MapMan bin assignment (PLAZA 5.0)

Cell wall organisation > pectin > rhamnogalacturonan II > biosynthesis > 1,3-alpha-D-xylosyltransferase (1):
- Cpa.g.sc184.13

Cell wall organisation > pectin > rhamnogalacturonan II > biosynthesis > 2-keto-3-deoxymanno-octulosonic acid (KDO) biosynthesis (3):
- Cpa.g.sc473.3
- Cpa.g.sc32.74
- Cpa.g.sc80.53

Identifier: 21.3.3.1
Parent bin: Cell wall organisation > pectin > rhamnogalacturonan II
Child terms with annotated genes: Cell wall organisation > pectin > rhamnogalacturonan II > biosynthesis > 1,3-alpha-D-xylosyltransferase (1); Cell wall organisation > pectin > rhamnogalacturonan II > biosynthesis > 2-keto-3-deoxymanno-octulosonic acid (KDO) biosynthesis (3)
